Pathway: Starch and sucrose metabolism - Winkia neuii subsp. anitrata
KEGG pathway wne00500
Organism: Winkia neuii subsp. anitrata (Prokaryotes > Bacteria > Actinomycetota > Winkia)
Genes are placed on KEGG's reference pathway by orthology. The organism may not use every step.
Only part of this genome's gene assignments is listed here.
Class: Metabolism > Carbohydrate metabolism

Trehalose biosynthesis, D-glucose-1P => trehalose (module M00565, partly present):
(1) D-Glucose 1-phosphate => ADP-glucose. ATP + D-Glucose 1-phosphate <=> Diphosphate + ADP-glucose (R00948, EC 2.7.7.27). Catalysed by glucose-1-phosphate adenylyltransferase: glgC (PIG85_04975).
(2) ADP-glucose => Amylose. Reaction R02421.
(3) Amylose <=> Starch (R02110, EC 2.4.1.18). Catalysed by 1,4-alpha-glucan branching enzyme: glgB (PIG85_04250).
(4) Starch => Maltodextrin. Starch + n H2O <=> (n+1) Maltodextrin (R11261, EC 3.2.1.68). Catalysed by isoamylase: glgX (PIG85_04275), glgX (PIG85_05860).
(5) Maltodextrin <=> 1-alpha-D-[(1->4)-alpha-D-Glucosyl](n-1)-alpha-D-glucopyranoside. Reaction R01824.
(6) 1-alpha-D-[(1->4)-alpha-D-Glucosyl](n-1)-alpha-D-glucopyranoside => alpha,alpha-Trehalose. 1-alpha-D-[(1->4)-alpha-D-Glucosyl](n-1)-alpha-D-glucopyranoside + H2O <=> alpha,alpha-Trehalose + Maltodextrin (R11256, EC 3.2.1.141). Catalysed by maltooligosyltrehalose trehalohydrolase: treZ (PIG85_05870).

Glycogen degradation, glycogen => glucose-6P (module M00855, partly present):
(1) Starch => D-Glucose 1-phosphate. Starch + Orthophosphate <=> Amylose + D-Glucose 1-phosphate (R02111, EC 2.4.1.1). Catalysed by glycogen phosphorylase: PIG85_06865; 4-alpha-glucanotransferase: malQ (PIG85_07040).
(2) D-Glucose 1-phosphate <=> D-Glucose 6-phosphate (R08639, EC 5.4.2.2). Catalysed by phosphoglucomutase: pgm (PIG85_09275).

Further reactions:
* D-Glucose 1-phosphate => UDP-glucose. UTP + D-Glucose 1-phosphate <=> Diphosphate + UDP-glucose (R00289, EC 2.7.7.9). Catalysed by UTP--glucose-1-phosphate uridylyltransferase: PIG85_06320.
* D-Glucose 6-phosphate <=> D-Fructose 6-phosphate (R00771, EC 5.3.1.9). Catalysed by glucose-6-phosphate isomerase: pgi (PIG85_03280).
* D-Glucose 1-phosphate + ADP-glucose => alpha-Maltose 1-phosphate. ADP-glucose + D-Glucose 1-phosphate <=> ADP + alpha-Maltose 1-phosphate (R11530, EC 2.4.1.342). Catalysed by alpha-maltose-1-phosphate synthase: glgA (PIG85_04980).
* alpha-Maltose 1-phosphate => Amylose. alpha-Maltose 1-phosphate + Amylose(n) <=> Orthophosphate + Amylose(n+2) (R09994, EC 2.4.99.16). Catalysed by starch synthase (maltosyl-transferring): PIG85_04265.
* Cellobiose => D-Glucose. Cellobiose + H2O <=> 2 D-Glucose (R00306, EC 3.2.1.21). Catalysed by beta-glucosidase: PIG85_02460.
* Cellodextrin => Cellobiose + D-Glucose. Cellodextrin + (n-2) H2O <=> (n-2) D-Glucose + Cellobiose (R02887, EC 3.2.1.21). Catalysed by beta-glucosidase: PIG85_02460.
* Starch <=> Dextrin + Maltose (R02112, EC 3.2.1.1). Catalysed by maltose alpha-D-glucosyltransferase / alpha-amylase: treS (PIG85_04260).
* Maltose => D-Glucose. Maltose + H2O <=> 2 D-Glucose (R00028, EC 3.2.1.20). Catalysed by alpha-glucosidase: PIG85_10030.
* Maltose <=> alpha,alpha-Trehalose (R01557, EC 5.4.99.16). Catalysed by maltose alpha-D-glucosyltransferase / alpha-amylase: treS.
* Maltose => D-Glucose + Amylose. Amylose + n D-Glucose <=> n Maltose (R05196, EC 2.4.1.25). Catalysed by 4-alpha-glucanotransferase: malQ.
* Maltodextrin => Maltose. Maltodextrin + H2O <=> Maltose (R11262, EC 3.2.1.1). Catalysed by maltose alpha-D-glucosyltransferase / alpha-amylase: treS.
* Sucrose => D-Glucose + D-Fructose. Sucrose + H2O <=> D-Fructose + D-Glucose (R00801, EC 3.2.1.20). Catalysed by alpha-glucosidase: PIG85_10030.
* D-Fructose => D-Fructose 6-phosphate. ATP + D-Fructose <=> ADP + D-Fructose 6-phosphate (R00760, EC 2.7.1.4). Catalysed by fructokinase: PIG85_08555.
* Sucrose <=> D-Fructose + D-Glucose 1-phosphate. Sucrose + Orthophosphate <=> D-Fructose + D-Glucose 1-phosphate (R00803, EC 2.4.1.7). Catalysed by sucrose phosphorylase: gtfA (PIG85_02305).
* beta-D-Glucoside => D-Glucose. beta-D-Glucoside + H2O <=> D-Glucose + ROH (R03527, EC 3.2.1.21). Catalysed by beta-glucosidase: PIG85_02460.
